AGORA2 Clostridium bolteae ATCC BAA 613: Citric acid cycle
Organism: Clostridium bolteae ATCC BAA 613
12 reactions and 24 genes.

reaction | equation | compartment | EC | gene rule | PMID
Aconitase | Citrate <-> Isocitrate | cytosol | 4.2.1.3 | 411902.9.4479_2.peg | -
Isocitrate Dehydrogenase (NADP) | Isocitrate + NADP+ -> 2-Oxoglutarate + CO2 + NADPH | cytosol | 1.1.1.42 | 411902.9.3689_7.peg | -
2-oxoglutarate synthase (rev) | CO2 + Reduced ferredoxin + Succinyl-CoA <-> 2-Oxoglutarate + CoA + Oxidized ferredoxin + H+ | cytosol | 1.2.7.3 | 411902.9.1042_16.peg or 411902.9.1043_14.peg or 411902.9.1044_15.peg or 411902.9.1045_17.peg or 411902.9.5227_17.peg or 411902.9.5228_15.peg or 411902.9.5229_14.peg or 411902.9.5230_16.peg or 411902.9.5866_17.peg or 411902.9.5867_15.peg or 411902.9.5868_14.peg | -
2-oxoglutarate dehydrogenase | 2-Oxoglutarate + H+ + Thiamine diphosphate -> 3-Carboxy-1-hydroxypropyl-ThPP + CO2 | cytosol | 1.2.4.2 | 411902.9.3966_13.peg or 411902.9.5767_13.peg | -
3-Carboxy-1-hydroxypropyl-ThPP:lipoamide | 3-Carboxy-1-hydroxypropyl-ThPP + lipoamide <-> S-Succinyldihydrolipoamide + Thiamine diphosphate | cytosol | 1.2.4.2 | 411902.9.3966_13.peg or 411902.9.5767_13.peg | -
Citrate Lyase | Citrate -> Acetate + Oxaloacetate | cytosol | 4.1.3.6 | 411902.9.peg.5127 and 411902.9.peg.5128 | -
Oxaloacetate synthase, reversible | Citrate + CoA + H+ <-> Acetyl-CoA + H2O + Oxaloacetate | cytosol | 2.3.3.1, 2.3.3.3, 4.1.3.7 | 411902.9.1778.peg or 411902.9.3221.peg | -
phosphoenolpyruvate carboxykinase | ATP + Oxaloacetate <-> ADP + CO2 + Phosphoenolpyruvate | cytosol | 4.1.1.49 | 411902.9.peg.669 | -
fumarate reductase | Fumarate + Ubiquinol-8 -> Ubiquinone-8 + Succinate | cytosol | 1.3.99.1 | - | -
Fumarase | Fumarate + H2O <-> L-malate | cytosol | 4.2.1.2 | 411902.9.5264_36.peg or 411902.9.5314.peg or 411902.9.5315.peg | -
malic enzyme (NAD) | L-malate + NAD+ -> CO2 + NADH + Pyruvate | cytosol | 1.1.1.38 | 411902.9.peg.1298 | -
succinyl-CoA:enzyme N6-(dihydrolipoyl)lysine S-succinyltransferase, irreversible | dihydrolipoamide + Succinyl-CoA -> S-Succinyldihydrolipoamide + CoA | cytosol | - | 411902.9.3966_13.peg or 411902.9.5767_13.peg | -